phaeogem Ectocarpus subulatus: acrylate degradation
Organism: Ectocarpus subulatus
3 reactions and 40 genes.

1. 3-hydroxypropionyl-CoA dehydratase
   3-hydroxypropanoyl-CoA <-> acryloyl-CoA + H2O  (cytosol)
   Genes: (EsuBft327_7) or (EsuBft327_5) or (EsuBft327_6)

2. rxn02261
   3-hydroxypropanoyl-CoA + H2O -> H+ + 3-hydroxypropanoate + CoA  (cytosol)
   Genes: (predicted_Ecto_sp6_S_contig85_17662_1_vs_scaffold100) or (predicted_F_mitchelliae_contig236_6217_1_vs_scaffold100) or (predicted_E_crouaniorum_2c_M_contig12_1928_1_vs_scaffold342) or (predicted_E_crouaniorum_2c_M_contig3_9127_1_vs_scaffold100) or (predicted_E_fasciculatus_M_contig155_4206_1_vs_scaffold342) or (predicted_Ec_20_003150_1_vs_scaffold342) or (predicted_F_mitchelliae_contig622_13801_1_vs_scaffold342) or (predicted_Ecto_sp9_F_contig1089_773_1_vs_scaffold342) or (predicted_Ecto_sp3_F_contig6274_14315_1_vs_scaffold342) or (predicted_Ecto_sp3_F_contig6268_14305_1_vs_scaffold100) or (predicted_Ecto_sp2_M_contig995_16804_1_vs_scaffold342) or (predicted_Ecto_sp9_F_contig1823_4793_1_vs_scaffold100) or (predicted_E_siliculosus_1a_M_contig3_8931_1_vs_scaffold342) or (predicted_P_lacustris_contig1047_460_1_vs_scaffold342) or (predicted_Ecto_sp1_M_contig261_7015_1_vs_scaffold100) or (predicted_Ecto_sp8_S_contig1704_6549_1_vs_scaffold342) or (predicted_Ecto_sp5_F_contig4167_10167_1_vs_scaffold342) or (predicted_Ecto_sp5_F_contig704_14344_1_vs_scaffold100) or (predicted_E_siliculosus_1a_M_contig58_13654_1_vs_scaffold100) or (predicted_Ecto_sp6_S_contig17_4875_1_vs_scaffold342) or (predicted_E_fasciculatus_M_contig1_456_1_vs_scaffold100) or (predicted_P_lacustris_contig424_10339_1_vs_scaffold100) or (predicted_Ecto_sp8_S_contig38_17492_1_vs_scaffold100) or (predicted_Ecto_sp2_M_contig171_4356_1_vs_scaffold100) or (predicted_S_dermatodea_contig947_17503_1_vs_scaffold100) or (predicted_L_elsbetiae_contig2657_8153_1_vs_scaffold100) or (predicted_Ec_08_002280_1_vs_scaffold100)

3. 3-Oxopropanoate:NAD+ oxidoreductase (decarboxylating,
   3-oxopropanoate + CoA + NAD(P)+ -> acetyl-CoA + CO2 + NAD(P)H  (cytosol)
   Genes: (EsuBft531_16) or (EsuBft1215_4) or (EsuBft1028_3 and EsuBft973_2 and EsuBft2718_3 and EsuBft450_14 and EsuBft1117_6 and EsuBft644_8) or (EsuBft959_6) or (EsuBft2588_3)